methylsalicylate degradation

Organism: Phaseolus vulgaris
Source: CommonbeanCyc enzyme list, placed on PMN pathways by enzyme name (computationally predicted pathway/genome database)

Identifier: PWY18C3-24
Pathway class: Metabolic Clusters; Phenylpropanoid Derivative Degradation
Linked pathways: methylsalicylate -> methylsalicylate biosynthesis
Expected taxonomic range: Magnoliopsida
Expected taxonomic range: Magnoliopsida
References: PMID 2088175, 11459065, 7858199, 17746925, 9489012, 12297650, 18631626, 8758979, 8624439, 17108957, 15337097, 17834449, 12837250, 22785561, 22699612, 19820324, 21535470, 25584724, 27303403, 20687805, 19131332, 17916738, 14673096, 12223676, 15668381, 20621100

Summary (from the reference record of this pathway):
The conversion of methylsalicylate to salicylate is part of the systemic acquired resistance (SAR) in plants. Plant defense is based on the interaction between pathogen and host on the molecular level, often referred to as gene-for-gene interaction [PMID 2088175] which elicits a response such as ion flux changes, increased production of reactive oxygen species (ROS) or the release/production of salicylate, nitric oxide and increased expression of pathogen related (PR) genes [PMID 11459065]. The hydroxybenzoate salicylate has been recognized as a stress hormone that functions as a signal in the SAR pathway in plants [PMID 7858199]. It has been proposed to be involved in the activation of plant defensive actions at both the infection as well as distal, uninfected sites, hence acting systemically. Plants attacked by pathogens often accumulate high amounts of salicylate [PMID 17746925]. Salicylate can be metabolized in plants in various ways and may occur as a methylated [PMID 9489012] (see methylsalicylate biosynthesis) or glucose conjugated compound [PMID 12297650] (compare also with phenylpropanoid volatiles glycoconjugation (tomato)). The expression of pathogen related (PR) genes in tobacco when infected with the tobacco mosaic virus (TMV) is similar to PR gene expressions after treatment with exogenous salicylate [PMID 18631626]. At the same time levels of methylsalicylate rise up in response to pathogen invasion. Aside from pathogen infections systemic acquired resistance (SAR) has been reported to be induced by a number of chemicals such as the above mentioned salicylate but also the synthetic compound acibenzolar-S-methyl [PMID 8758979] and at least for local resistance 2,2,2,2'-tetra-fluoroacetophenone [PMID 20687805, 19131332]. The former is widely used in agriculture because of its low toxicological impact on plants compared to commercially used pesticides [PMID 8624439]. The plant immune system is fine-tuned to attacks of pathogens and may respond directly or indirectly in various ways, for instance in form of a hypersensitive response (HR) [PMID 17108957]. There are still many open questions regarding the SAR immune response in plants but a clearer picture of the process has been obtained over the last years (reviewed in [PMID 7858199]). Although salicylate has been reported to be involved in many developmental processes in plants including thermogenesis [PMID 17834449] and stresses of biotic or abiotic nature the main focus of research was upon its role in plant immune responses and respective signaling pathways. The mechanism through which salicylate operates in the SAR immune response appears to be via methylsalicylate, which functions as a mobile signal in the phloem [PMID 17916738] and is re-converted to salicylate at the target issues by the action of the methylsalicylate esterase. The released salicylate then initiates the SAR response and induces the expression of NPR genes [PMID 15337097]. The latter, particularly NPR1 might be induced via redox changes [PMID 12837250] and has also been shown to interact with other NPR genes [PMID 22785561, 22699612]. However, not all immune responses in plants are upregulated in the same way. Some defense related pathways are responsive to salicylate but independent of NPR1 [PMID 19820324, 21535470]. Consequently, salicylate may not act as an receptor in the traditional sense but through many targets in various developmental processes related to biochemistry, physiology and pathology in plants and animals ([PMID 14673096, 25584724] and summarized in [PMID 27303403]). The purified methylsalicylate esterase from Nicotiana tabacum (SABP2) [PMID 12223676] was studied with respect to local and systemic resistance against the tobacco mosaic virus (TMV) [PMID 14673096]. Biochemical and structural research of the protein revealed the high affinity towards salicylate which allows the regulation of the enzyme at distal, unaffected tissues. The catalytic triad characteristic for the α/β hydrolase superfamily (Ser-81, His-238, and Asp-210) was present in SABP2 with Ser-81 being determined as essential for esterase activity [PMID 15668381]. The SABP2 encoded protein was shown to also catalyze the conversion of acibenzolar-S-methyl to acibenzolar. Interestingly, SABP2 silenced plants treated with acibenzolar-S-methyl (ASM) were unable to induce the expression of pathogenesis related (PR) genes, especially PR-1 whereas the same plants treated with the esterase product, i.e. acibenzolar elicit a SAR response. This indicates that the SABP2 encoded methylsalicylate esterase does not act as receptor in the SAR immune response but rather as a biochemical mediator in the SAR signaling pathway [PMID 20621100]. In contrast to tobacco which has very low concentrations of salicylate in non-induced tissues, potato (Solanum tuberosum) contains naturally rather high amounts of salicylate. Nevertheless, the methylsalicyl esterase (MES1) characterized from potato exhibited not only comparable biochemical properties but also, via its catalyzed reaction to form salicylate from methylsalicylate, elicited corresponding immune responses in this plant. In general, silencing of MES1 in Solanum tuberosum resulted in a different SAR, increased the level of methylsalicylate at induced leaves under concurrent decreased levels of salicylate at distal, untreated tissues and diminished the expression of pathogen-related (PR) genes, e.g. PR-1 [PMID 20687805].

Steps:
1. methylsalicylate + H2O => H+ + salicylate + methanol (EC 3.1.1.1; RXNQT-4366)
   enzyme: methylsalicylate esterase, encoded by Phvul.003G248075, Phvul.003G248050, Phvul.003G248300, Phvul.003G248200, Phvul.003G248025
2. acibenzolar-S-methyl + H2O => acibenzolar + methanol (EC 3.1.1.1; RXN18C3-61)
   no enzyme is linked to this step in the database

Genes (5): Phvul.003G248075, Phvul.003G248050, Phvul.003G248300, Phvul.003G248200, Phvul.003G248025
